FAD biosynthesis in Methylotuvimicrobium alcaliphilum 20Z

Class: Cofactor biosynthesis. Proteins placed by automatic annotation (unreviewed entries).

Sub-pathway: FAD from FMN
Step 1 of 1: FAD synthase (EC 2.7.7.2); riboflavin kinase (EC 2.7.1.26). Genes: ribF (MEALZ_3584, G4SWL6)
  FMN + ATP + H(+) = FAD + diphosphate [RHEA:17237]
  riboflavin + ATP = FMN + ADP + H(+) [RHEA:14357]
